Antigen processing and presentation - Aotus nancymaae (Ma's night monkey)
KEGG pathway anan04612
Organism: Aotus nancymaae (Ma's night monkey) (Eukaryotes > Animals > Mammals > Primates)
The steps and any description are KEGG's general ones. This genome's genes are matched to them by orthology.
Class: Organismal Systems > Immune system

## Interactions and regulation (reference wiring, genes placed by orthology)
* Key: -> activation, -| inhibition, => induced expression, =| repressed expression, --- binding, -+- dissociation, ..> indirect effect, -/- lost interaction, ... state change.
* IFNG -> PSME1/PSME2/105704707 [PSME2]
* TNF -> PSME1/PSME2/105704707 [PSME2]
* TAPBP --- 105705756 [MHC1] group (105705756 [MHC1], 105711154 [MHC1], 105728054 [MHC1], 105728055 [MHC1], 105728059 [MHC1], 135276619 [MHC1]); TAP1/TAP2
* 105705756 [MHC1] group ... 105705756 [MHC1] group
* 105705756 [MHC1] group -> TCRBV/105713691 [TRBV]; KLRD1 group (KLRD1, KLRC2, KLRC4, 105705730 [KIR3DL])
* CD8A/CD8B --- 105705756 [MHC1] group
* LGMN -> CD74
* CD74 ... CD74
* CTSB/CTSL/CTSS -> CD74
* 105704660 [MHC2]/105730458 [MHC2] -> CD74
* CD4 --- 105704660 [MHC2]/105730458 [MHC2]
* 105704660 [MHC2]/105730458 [MHC2] -> TCRBV/105713691 [TRBV]
* CIITA -> RFX5/RFXANK/RFXAP; CREB1; NFYA/NFYB/NFYC
* 105704660 [MHC2]/105730458 [MHC2] ... 105704660 [MHC2]/105730458 [MHC2]

## Genes
* CTSB (105720712): cathepsin B [K01363; EC 3.4.22.1]
* CTSL (105724786): cathepsin L [K01365; EC 3.4.22.15]
* CTSS (105724216): cathepsin S [K01368; EC 3.4.22.27]
* LGMN (105717778): legumain [K01369; EC 3.4.22.34]
* TNF (105706401): tumor necrosis factor superfamily, member 2 [K03156]
* 105706364: heat shock 70 kDa protein 1-like [K03283]
* 105706365: heat shock 70 kDa protein 1A [K03283]
* 105706366: heat shock 70 kDa protein 1A [K03283]
* HSPA6 (105715308): (RefSeq) heat shock 70 kDa protein 6 [K03283]
* HSPA8 (105729485): (RefSeq) heat shock cognate 71 kDa protein [K03283]
* 135269890: heat shock cognate 71 kDa protein-like [K03283]
* 135278038: heat shock cognate 71 kDa protein [K03283]
* 105707837: LOW QUALITY PROTEIN: heat shock protein HSP 90-alpha-like [K04079]
* 105714240: LOW QUALITY PROTEIN: heat shock protein HSP 90-beta-like [K04079]
* 105714282: LOW QUALITY PROTEIN: heat shock protein HSP 90-beta-like [K04079]
* HSP90AB1 (105714715): (RefSeq) heat shock protein HSP 90-beta [K04079]
* HSP90AA1 (105730178): (RefSeq) heat shock protein HSP 90-alpha [K04079]
* IFNG (105712036): interferon gamma [K04687]
* TAP1 (105704652): (RefSeq) antigen peptide transporter 1 isoform X2 [K05653; EC 7.4.2.14]
* TAP2 (105704656): (RefSeq) LOW QUALITY PROTEIN: antigen peptide transporter 2 [K05654; EC 7.4.2.14]
* CREB1 (105712804): cyclic AMP-responsive element-binding protein 1 [K05870]
* CD4 (105731187): T-cell surface glycoprotein CD4 [K06454]
* CD8A (105731262): T-cell surface glycoprotein CD8 alpha chain [K06458]
* CD8B (105731260): T-cell surface glycoprotein CD8 beta chain [K06459]
* CD74 (105716072): CD74 antigen [K06505]
* KLRD1 (105734286): killer cell lectin-like receptor subfamily D member 1 [K06516]
* PSME1 (105727631): proteasome activator subunit 1 (PA28 alpha) [K06696]
* 105704707: proteasome activator subunit 2 (PA28 beta) [K06697]
* PSME2 (105727645): proteasome activator subunit 2 (PA28 beta) [K06697]
* 105705756: mamu class I histocompatibility antigen, alpha chain F-like [K06751]
* 105711154: saoe class I histocompatibility antigen, A alpha chain-like isoform X3 [K06751]
* 105728054: class I histocompatibility antigen, Gogo-B*0102 alpha chain-like [K06751]
* 105728055: class I histocompatibility antigen, Gogo-B*0101 alpha chain-like [K06751]
* 105728059: HLA class I histocompatibility antigen, B alpha chain-like isoform X1 [K06751]
* 135276619: class I histocompatibility antigen, Gogo-C*0202 alpha chain-like isoform X1 [K06751]
* 105704660: HLA class II histocompatibility antigen, DM alpha chain [K06752]
* 105730458: HLA class II histocompatibility antigen, DQ alpha 1 chain-like [K06752]
* 105705730: killer cell immunoglobulin-like receptor 3DL3 isoform X1 [K07980]
* CANX (105716726): (RefSeq) calnexin isoform X2 [K08054]
* B2M (105710084): beta-2-microglobulin [K08055]
* PDIA3 (105709978): (RefSeq) protein disulfide-isomerase A3 [K08056; EC 5.3.4.1]
* 105729239: LOW QUALITY PROTEIN: protein disulfide-isomerase A3-like [K08056; EC 5.3.4.1]
* CALR (105705923): calreticulin [K08057]
* TAPBP (105723565): TAP binding protein (tapasin) [K08058]
* IFI30 (105710960): interferon, gamma-inducible protein 30 [K08059]
* CIITA (105717817): MHC class II transactivator [K08060; EC 2.7.11.1]
* RFX5 (105724250): regulatory factor X 5 [K08061]
* RFXANK (105711030): regulatory factor X-associated ankyrin-containing protein [K08062]
* RFXAP (105726212): regulatory factor X-associated protein [K08063]
* NFYA (105714596): nuclear transcription factor Y, alpha [K08064]
* NFYB (105728694): nuclear transcription Y subunit beta [K08065]
* NFYC (105707990): nuclear transcription factor Y, gamma [K08066]
* HSPA4 (105710003): heat shock 70kDa protein 4 [K09489]
* HSPA5 (105721200): (RefSeq) endoplasmic reticulum chaperone BiP [K09490; EC 5.6.1.10]
* TCRBV (105713675): T-cell receptor beta chain V region [K10785]
* 105713691: T-cell receptor beta chain V region [K10785]
* KLRC2 (105734276): killer cell lectin-like receptor subfamily C2/3 [K24233]
* KLRC4 (105734279): killer cell lectin-like receptor subfamily C4 [K24234]
* HSPA2 (105725181): (RefSeq) heat shock-related 70 kDa protein 2 [K26598]
* TAPBPL (105731198): tapasin-related protein [K28445]
